Gluconeogenesis in Halomonas fontilapidosi

Class: Carbohydrate biosynthesis. Proteins placed by automatic annotation (unreviewed entries).

Member: pyruvate, water dikinase (EC 2.7.9.2). Genes: FHR95_003319 (A0A7W5DP59)
  pyruvate + ATP + H2O = phosphoenolpyruvate + AMP + phosphate + 2 H(+) [RHEA:11364]
Member: glucose-6-phosphate isomerase (EC 5.3.1.9). Genes: pgi (FHR95_001980, A0A7W5DK27), pgi (FHR95_002283, A0A7W5DKN2), pgi (FHR95_002747, A0A7W5H0D5)
  alpha-D-glucose 6-phosphate = beta-D-fructose 6-phosphate [RHEA:11816]
Member: triose-phosphate isomerase (EC 5.3.1.1). Genes: tpiA (FHR95_003103, A0A7W5DME5)
  D-glyceraldehyde 3-phosphate = dihydroxyacetone phosphate [RHEA:18585]
Member: phosphoenolpyruvate carboxykinase (ATP) (EC 4.1.1.49). Genes: pckA (FHR95_002231, A0A7W5DKJ9)
  oxaloacetate + ATP = phosphoenolpyruvate + ADP + CO2 [RHEA:18617]
